IMP biosynthesis via de novo pathway in Petasospora fabianii

Class: Purine metabolism. Proteins placed by automatic annotation (unreviewed entries).

Sub-pathway: 5-amino-1-(5-phospho-D-ribosyl)imidazole from N(2)-formyl-N(1)-(5-phospho-D-ribosyl)glycinamide
Step 1 of 2: phosphoribosylformylglycinamidine synthase (EC 6.3.5.3). Genes: BON22_3183 (A0A1V2L664)
  N(2)-formyl-N(1)-(5-phospho-beta-D-ribosyl)glycinamide + L-glutamine + ATP + H2O = 2-formamido-N(1)-(5-O-phospho-beta-D-ribosyl)acetamidine + L-glutamate + ADP + phosphate + H(+) [RHEA:17129]
Step 2 of 2: phosphoribosylformylglycinamidine cyclo-ligase (EC 6.3.3.1); phosphoribosylamine--glycine ligase (EC 6.3.4.13). Genes: BON22_3385 (A0A061AMW0)
  2-formamido-N(1)-(5-O-phospho-beta-D-ribosyl)acetamidine + ATP = 5-amino-1-(5-phospho-beta-D-ribosyl)imidazole + ADP + phosphate + H(+) [RHEA:23032]
  5-phospho-beta-D-ribosylamine + glycine + ATP = N(1)-(5-phospho-beta-D-ribosyl)glycinamide + ADP + phosphate + H(+) [RHEA:17453]

Sub-pathway: 5-amino-1-(5-phospho-D-ribosyl)imidazole-4-carboxylate from 5-amino-1-(5-phospho-D-ribosyl)imidazole (carboxylase route)
Step 1 of 1: phosphoribosylaminoimidazole carboxylase (EC 4.1.1.21). Genes: BON22_0592 (A0A1V2LEW3)
  5-amino-1-(5-phospho-D-ribosyl)imidazole-4-carboxylate + H(+) = 5-amino-1-(5-phospho-beta-D-ribosyl)imidazole + CO2 [RHEA:10792]

Sub-pathway: 5-amino-1-(5-phospho-D-ribosyl)imidazole-4-carboxamide from 5-amino-1-(5-phospho-D-ribosyl)imidazole-4-carboxylate
Step 2 of 2: adenylosuccinate lyase (EC 4.3.2.2). Genes: BON22_0800 (A0A1V2LD28)
  N(6)-(1,2-dicarboxyethyl)-AMP = fumarate + AMP [RHEA:16853]
  (2S)-2-[5-amino-1-(5-phospho-beta-D-ribosyl)imidazole-4-carboxamido]succinate = 5-amino-1-(5-phospho-beta-D-ribosyl)imidazole-4-carboxamide + fumarate [RHEA:23920]

Sub-pathway: IMP from 5-formamido-1-(5-phospho-D-ribosyl)imidazole-4-carboxamide
Step 1 of 1: IMP cyclohydrolase (EC 3.5.4.10); phosphoribosylaminoimidazolecarboxamide formyltransferase (EC 2.1.2.3). Genes: BON22_3611 (A0A061AUH7)
  IMP + H2O = 5-formamido-1-(5-phospho-D-ribosyl)imidazole-4-carboxamide [RHEA:18445]
  (6R)-10-formyltetrahydrofolate + 5-amino-1-(5-phospho-beta-D-ribosyl)imidazole-4-carboxamide = 5-formamido-1-(5-phospho-D-ribosyl)imidazole-4-carboxamide + (6S)-5,6,7,8-tetrahydrofolate [RHEA:22192]

Sub-pathway: N(1)-(5-phospho-D-ribosyl)glycinamide from 5-phospho-alpha-D-ribose 1-diphosphate
Step 1 of 2: amidophosphoribosyltransferase (EC 2.4.2.14). Genes: BON22_4816 (A0A1V2L0I9)
  5-phospho-beta-D-ribosylamine + L-glutamate + diphosphate = 5-phospho-alpha-D-ribose 1-diphosphate + L-glutamine + H2O [RHEA:14905]

Not placed at a step:
Other members. Genes: BON22_0301 (A0A1V2LE32)
